# TBL2
Organism: Homo sapiens
Evidence: text mining, prediction, high-throughput screens or automatic expansion of pathway diagrams; not curated as such by hand
Identifier: Q9Y4P3
Protein name: Transducin beta-like protein 2

Text-mined or predicted regulation:
1. PRDM14 (PR domain zinc finger protein 14) regulates transcription of TBL2 [PAZAR, DoRothEA confidence D; PMID 20953172]
2. Transcription factors without a cited paper, each regulates transcription of TBL2: CEBPA, EGR1, ETS1, FOS, STAT1, TFAP2C, ZNF263 [PAZAR, DoRothEA confidence D]; E2F4 [ARACNe-GTEx, RegNetwork, TRED, DoRothEA confidence D]; TFDP1 [ReMap, DoRothEA confidence D]